Pathway: Ribosome biogenesis in eukaryotes - Trametes versicolor
KEGG pathway tvs03008
Organism: Trametes versicolor (Eukaryotes > Fungi > Basidiomycetes > Agaricomycetes)
Derived from the reference map by orthology, which does not show that the pathway is active here.
Only part of this genome's gene assignments is listed here.
Class: Genetic Information Processing > Translation

[Genes]
TRAVEDRAFT_147594: POP1-domain-containing protein [K01164; EC 3.1.26.5]
TRAVEDRAFT_55442: Pkinase-domain-containing protein [K03097; EC 2.7.11.1]
TRAVEDRAFT_126290: uncharacterized protein [K03115]
TRAVEDRAFT_70218: uncharacterized protein [K03115]
TRAVEDRAFT_38276: uncharacterized protein [K03537; EC 3.1.26.5]
TRAVEDRAFT_48988: uncharacterized protein [K03537; EC 3.1.26.5]
TRAVEDRAFT_48992: uncharacterized protein [K03537; EC 3.1.26.5]
TRAVEDRAFT_36153: RNase P/MRP p29 subunit [K03538; EC 3.1.26.5]
TRAVEDRAFT_70268: PHP domain-like protein [K03539; EC 3.1.26.5]
TRAVEDRAFT_163000: ribonuclease III [K03685; EC 3.1.26.3]
TRAVEDRAFT_55340: RIO1-domain-containing protein [K07179; EC 2.7.11.1]
TRAVEDRAFT_27977: GTP-binding nuclear protein RAN [K07936]
TRAVEDRAFT_28219: Gar1-domain-containing protein [K11128]
TRAVEDRAFT_27371: RNA-binding protein [K11129]
TRAVEDRAFT_138118: Nop10p-domain-containing protein [K11130]
TRAVEDRAFT_68534: putative rRNA pseudouridine synthase [K11131; EC 5.4.99.-]
TRAVEDRAFT_165456: exportin CRM1 [K14290]
TRAVEDRAFT_110159: uncharacterized protein [K14522; EC 3.1.26.5]
TRAVEDRAFT_119300: uncharacterized protein [K14527; EC 3.1.26.5]
TRAVEDRAFT_168163: uncharacterized protein [K14530; EC 3.1.26.5]
TRAVEDRAFT_130141: Nrap protein [K14544]
TRAVEDRAFT_39126: Nrap protein [K14544]
TRAVEDRAFT_73081: snoRNA-binding rRNA-processing protein UTP10 [K14550]
TRAVEDRAFT_144689: alpha-L RNA-binding motif-containing protein [K14560]
TRAVEDRAFT_55373: Utp14-domain-containing protein [K14567]
TRAVEDRAFT_65523: AAA-domain-containing protein [K14571]
TRAVEDRAFT_26123: Shwachman-Bodian-diamond syndrome protein [K14574]
